# Amino sugar and nucleotide sugar metabolism - Bartonella bennetti
KEGG pathway bben00520
Organism: Bartonella bennetti (Prokaryotes > Bacteria > Alphaproteobacteria > Bartonella)
The steps and any description are KEGG's general ones. This genome's genes are matched to them by orthology.
Only part of this genome's gene assignments is listed here.
Class: Metabolism > Glycan biosynthesis and metabolism

[UDP-GlcNAc biosynthesis, prokaryotes, Fru-6P => UDP-GlcNAc (module M00909, complete in this genome)]
(1) D-Fructose 6-phosphate => D-Glucosamine 6-phosphate. L-Glutamine + D-Fructose 6-phosphate <=> L-Glutamate + D-Glucosamine 6-phosphate (R00768, EC 2.6.1.16). Catalysed by glutamine---fructose-6-phosphate transaminase (isomerizing): glmS (ACJTDF_03495).
(2) D-Glucosamine 6-phosphate <=> alpha-D-Glucosamine 1-phosphate. Reaction R02060.
(3) alpha-D-Glucosamine 1-phosphate => N-Acetyl-alpha-D-glucosamine 1-phosphate. Acetyl-CoA + alpha-D-Glucosamine 1-phosphate <=> CoA + N-Acetyl-alpha-D-glucosamine 1-phosphate (R05332, EC 2.3.1.157). Catalysed by bifunctional UDP-N-acetylglucosamine pyrophosphorylase / glucosamine-1-phosphate N-acetyltransferase: glmU (ACJTDF_03500).
(4) N-Acetyl-alpha-D-glucosamine 1-phosphate => UDP-N-acetyl-alpha-D-glucosamine. UTP + N-Acetyl-alpha-D-glucosamine 1-phosphate <=> Diphosphate + UDP-N-acetyl-alpha-D-glucosamine (R00416, EC 2.7.7.23). Catalysed by bifunctional UDP-N-acetylglucosamine pyrophosphorylase / glucosamine-1-phosphate N-acetyltransferase: glmU.

[Modules complete in this genome]
  UDP-GlcNAc biosynthesis, prokaryotes, Fru-6P => UDP-GlcNAc (M00909)
  UDP-MurNAc biosynthesis, Fru-6P => UDP-MurNAc (M00995)
